Leucopelargonidin and leucocyanidin biosynthesis

Organism: Quercus lobata
Source: Plant Reactome R-QLO-1119415

Inferred computationally, by protein orthology, from the curated rice pathway; names of forms and residue numbers follow that pathway's proteins.

Parent pathway: Secondary metabolism

Steps (the source gives no order):

Step 1. dihydrokaempferol + NADPH + H+ + O2 -> dihydroquercetin + NADP+ + H2O
Reaction: dihydrokaempferol + NADPH + H+ + O2 -> dihydroquercetin + NADP+ + H2O
Location: cytosol
Enzyme or catalyst: TT7, flavonoid 3'-monooxygenase activity (EC 1.14.14.82)
Where:
  dihydroquercetin = (+)-taxifolin

Step 2. eriodictyol+O2+alpha-ketoglutarate->dihydroquercetin+CO2+succinate
Reaction: eriodictyol + O2 + 2OG -> dihydroquercetin + CO2 + SUCCA
Location: cytosol
Enzyme or catalyst: F3H, flavanone 3-dioxygenase activity (EC 1.14.11.9)
Where:
  2OG = 2-oxoglutarate(2-)
  SUCCA = succinate(2-)

Participating genes (2): F3H, TT7